TRNA-queuosine biosynthesis in Otariodibacter oris

Class: tRNA modification. Proteins placed by automatic annotation (unreviewed entries).

Member: preQ1 synthase (EC 1.7.1.13). Genes: queF (DES31_0542, A0A420XIM7)
  7-aminomethyl-7-carbaguanine + 2 NADP(+) = 7-cyano-7-carbaguanine + 2 NADPH + 3 H(+) [RHEA:13409]
Member: tRNA-guanosine(34) preQ1 transglycosylase (EC 2.4.2.29). Genes: tgt (DES31_0674, A0A420XIZ6)
  7-aminomethyl-7-carbaguanine + guanosine(34) in tRNA = 7-aminomethyl-7-carbaguanosine(34) in tRNA + guanine [RHEA:24104]
Member: S-adenosylmethionine:tRNA ribosyltransferase-isomerase (EC 2.4.99.17). Genes: queA (DES31_0286, A0A420XIB5)
  7-aminomethyl-7-carbaguanosine(34) in tRNA + S-adenosyl-L-methionine = epoxyqueuosine(34) in tRNA + adenine + L-methionine + 2 H(+) [RHEA:32155]
Member: epoxyqueuosine reductase (EC 1.17.99.6). Genes: queH (DES31_1768, A0A420XF41)
  epoxyqueuosine(34) in tRNA + AH2 = queuosine(34) in tRNA + A + H2O [RHEA:32159]
